One subsystem of 2528037.3 (emmamglass/ProbioticsAndWomensHealth), a genome-scale metabolic model of Eikenella exigua: 9 reactions and 3 genes.
The model file names no subsystems; reactions are grouped by the subsystem or pathway that their identifiers have in BiGG, VMH, KEGG or MetaCyc, so a group may be only a fragment of its pathway.
Gene identifiers with a prefix, such as say:TPY_0500, appear to be sequence matches in KEGG and can belong to other species.

reaction | equation | compartment | EC | gene rule | PMID
1,3,4,6-Tetrachloro-1,4-cyclohexadiene chlorohydrolase | 1,3,4,6-Tetrachloro-1,4-cyclohexadiene + H2O <=> H+ + Cl- + 2,4,5-Trichloro-2,5-cyclohexadiene-1-ol | cytosol | 3.8.1.5 | say:TPY_0500 | -
LINB2-RXN | 2,4,5-Trichloro-2,5-cyclohexadiene-1-ol + H2O <=> Cl- + 2,5-Dichloro-2,5-cyclohexadiene-1,4-diol + H+ | cytosol | 3.8.1.5 | say:TPY_0500 | -
beta-hexachlorocyclohexane halidohydrolase | beta-BHC + H2O <=> beta-2,3,4,5,6-Pentachlorocyclohexanol + H+ + Cl- | cytosol | 3.8.1.5 | say:TPY_0500 | -
beta-2,3,4,5,6-Pentachlorocyclohexanol halidohydrolase | H2O + beta-2,3,4,5,6-Pentachlorocyclohexanol <=> beta-2,3,5,6-Tetrachloro-1,4-cyclohexanediol + H+ + Cl- | cytosol | 3.8.1.5 | say:TPY_0500 | -
4-carboxymethylenebut-2-en-4-olide lactonohydrolase | trans-4-Carboxymethylenebut-2-en-4-olide + H2O <=> Maleylacetate + H+ | cytosol | 3.1.1.45 | aua:M673_10040 or lgl:AO203_08880 | -
4-Carboxymethylenebut-2-en-4-olide lactonohydrolase | 4-Carboxymethylenebut-2-en-4-olide + H2O <=> H+ + Maleylacetate | cytosol | 3.1.1.45 | aua:M673_10040 or lgl:AO203_08880 | -
4-carboxymethylenebut-2-en-4-olide lactonohydrolase | 2,5-Dichloro-carboxymethylenebut-2-en-4-olide + H2O => 2,5-Dichloro-4-oxohex-2-enedioate + H+ | cytosol | 3.1.1.45 | aua:M673_10040 or lgl:AO203_08880 | -
2,3,5-trichlorodienelactone lactonohydrolase | 2,3,5-Trichlorodienelactone + H2O => 2,3,5-Trichloromaleylacetate + H+ | cytosol | 3.1.1.45 | aua:M673_10040 or lgl:AO203_08880 | -
Protoanemonin lactonohydrolase | Protoanemonin + H2O <=> cis-Acetylacrylate + H+ | cytosol | 3.1.1.45 | aua:M673_10040 or lgl:AO203_08880 | -

Subsystem: Chlorocyclohexane and chlorobenzene degradation